Tricarboxylic acid cycle in Lacticaseibacillus camelliae DSM 22697 = JCM 13995

Class: Carbohydrate metabolism. Proteins placed by automatic annotation (unreviewed entries).

Sub-pathway: (S)-malate from fumarate
Step 1 of 1: fumarate hydratase (EC 4.2.1.2). Genes: fumC (FC75_GL000577, A0A0R2F2B3)
  (S)-malate = fumarate + H2O [RHEA:12460]
